L-threonine biosynthesis in Coniella lustricola

Class: Amino-acid biosynthesis. Proteins placed by automatic annotation (unreviewed entries).

Sub-pathway: L-threonine from L-aspartate
Step 3 of 5: homoserine dehydrogenase (EC 1.1.1.3). Genes: BD289DRAFT_376468 (A0A2T2ZWR1)
  L-homoserine + NADP(+) = L-aspartate 4-semialdehyde + NADPH + H(+) [RHEA:15761]
Step 4 of 5: homoserine kinase (EC 2.7.1.39). Genes: BD289DRAFT_365194 (A0A2T3ACP3)
  L-homoserine + ATP = O-phospho-L-homoserine + ADP + H(+) [RHEA:13985]
Step 5 of 5: threonine synthase (EC 4.2.3.1). Genes: BD289DRAFT_433884 (A0A2T3A806)
  O-phospho-L-homoserine + H2O = L-threonine + phosphate [RHEA:10840]
